Lipid metabolism > phytosterol biosynthesis
Utricularia gibba, MapMan bin assignment (PLAZA 5.0)

Identifier: 5.5
Parent bin: Lipid metabolism
Child terms with annotated genes: Lipid metabolism > phytosterol biosynthesis > plant sterol pathway (10); Lipid metabolism > phytosterol biosynthesis > phytosterol C4-demethylation complex (6); Lipid metabolism > phytosterol biosynthesis > phytosterol glycosylation (3); Lipid metabolism > phytosterol biosynthesis > phytosterol esterification (7); Lipid metabolism > phytosterol biosynthesis > phytosterol homeostasis (1)

Lipid metabolism > phytosterol biosynthesis > plant sterol pathway (10):
unitig_0.g417 unitig_0.g931 unitig_22.g6374 unitig_27.g24986 unitig_27.g25398 unitig_32.g11009 unitig_699.g19129 unitig_747.g21109 unitig_748.g7356 unitig_899.g14513

Lipid metabolism > phytosterol biosynthesis > phytosterol C4-demethylation complex (6):
- unitig_749.g14318
- unitig_8.g3454
- unitig_746.g26798
- unitig_0.g2763
- unitig_748.g7112
- unitig_748.g8197

Lipid metabolism > phytosterol biosynthesis > phytosterol glycosylation (3):
- unitig_60.g25601
- unitig_62.g23553
- unitig_85.g27276

Lipid metabolism > phytosterol biosynthesis > phytosterol esterification (7):
unitig_578.g16430 unitig_748.g7919 unitig_748.g7920 unitig_8.g4788 unitig_8.g4789 unitig_8.g4793 unitig_899.g15280

Lipid metabolism > phytosterol biosynthesis > phytosterol homeostasis (1):
- unitig_0.g396
